Organism: Quercus lobata
Source: MapMan bin assignment (PLAZA 5.0)

Genes assigned to this bin (1):
- PARC6 (plastid division protein)

MapMan bin: Cell cycle organisation > organelle division > plastid division > FtsZ ring placement > assembly regulator (PARC6)
Identifier: 13.6.1.2.6
Parent bin: Cell cycle organisation > organelle division > plastid division > FtsZ ring placement
